Tryptophan metabolism - Candidatus Tachikawaea gelatinosa
KEGG pathway sbw00380
Organism: Candidatus Tachikawaea gelatinosa (Prokaryotes > Bacteria > Enterobacteria > Tachikawaea)
Genes are placed on KEGG's reference pathway by orthology. The organism may not use every step.
Only part of this genome's gene assignments is listed here.
Class: Metabolism > Amino acid metabolism

Reactions
  2-Oxoadipate => Glutaryl-CoA. 2-Oxoadipate + CoA + NAD+ <=> Glutaryl-CoA + CO2 + NADH + H+ (R01933, EC 1.2.1.-). Catalysed by dihydrolipoyl dehydrogenase: lpd (TGUWTKB_2660); 2-oxoglutarate dehydrogenase E2 component (dihydrolipoamide succinyltransferase): sucB (TGUWTKB_3530).
